One subsystem of 16bestgem Dictyota dichotoma MALE, a genome-scale metabolic model of Dictyota dichotoma: 3 reactions and 22 genes.

- GDP + a reduced thioredoxin -> dGDP + an oxidized thioredoxin + H2O in the cytosol. GDPREDUCT-RXN, encoded by (D_dichotoma_M_contig1360_2708_1) or (D_dichotoma_M_contig358_12065_1 and D_dichotoma_M_contig3353_11495_1) or (D_dichotoma_M_contig894_19702_1) or (D_dichotoma_M_contig287_9893_1) or (D_dichotoma_M_contig487_15015_1) or (D_dichotoma_M_contig2723_9409_1) or (D_dichotoma_M_contig225_7540_1) or (D_dichotoma_M_contig1360_2708_1 and D_dichotoma_M_contig287_9893_1 and D_dichotoma_M_contig894_19702_1) or (D_dichotoma_M_contig1360_2708_1 and D_dichotoma_M_contig287_9893_1).
- ATP + dGDP -> ADP + dGTP in the cytosol. ATP:nucleoside-diphosphate phosphatransferase, encoded by (D_dichotoma_M_contig1769_5109_1) or (D_dichotoma_M_contig1383_2834_1) or (D_dichotoma_M_contig1309_2390_1) or (D_dichotoma_M_contig102_258_1) or (D_dichotoma_M_contig894_19702_1) or (D_dichotoma_M_contig976_20438_1) or (D_dichotoma_M_contig287_9893_1) or (D_dichotoma_M_contig1396_2931_1) or (D_dichotoma_M_contig1360_2708_1) or (D_dichotoma_M_contig90_19760_1) or (D_dichotoma_M_contig258_8879_1) or (D_dichotoma_M_contig641_17367_1) or (D_dichotoma_M_contig11_854_1) or (D_dichotoma_M_contig698_17846_1) or (D_dichotoma_M_contig1383_2833_1 and D_dichotoma_M_contig1383_2834_1) or (D_dichotoma_M_contig1360_2708_1 and D_dichotoma_M_contig287_9893_1) or (D_dichotoma_M_contig1309_2390_1 and D_dichotoma_M_contig1396_2931_1) or (D_dichotoma_M_contig1214_1728_1) or (D_dichotoma_M_contig664_17571_1) or (D_dichotoma_M_contig641_17367_1 and D_dichotoma_M_contig698_17846_1) or (D_dichotoma_M_contig1360_2708_1 and D_dichotoma_M_contig287_9893_1 and D_dichotoma_M_contig894_19702_1) or (D_dichotoma_M_contig1383_2833_1).
- GDP + a reduced NrdH glutaredoxin-like protein -> dGDP + an oxidized NrdH glutaredoxin-like protein + H2O in the cytosol. RXN0-748, encoded by (D_dichotoma_M_contig894_19702_1) or (D_dichotoma_M_contig487_15015_1) or (D_dichotoma_M_contig2723_9409_1) or (D_dichotoma_M_contig1360_2708_1 and D_dichotoma_M_contig287_9893_1).

Genes: D_dichotoma_M_contig1769_5109_1, D_dichotoma_M_contig1383_2834_1, D_dichotoma_M_contig1309_2390_1, D_dichotoma_M_contig102_258_1, D_dichotoma_M_contig894_19702_1, D_dichotoma_M_contig976_20438_1, D_dichotoma_M_contig287_9893_1, D_dichotoma_M_contig1396_2931_1, D_dichotoma_M_contig1360_2708_1, D_dichotoma_M_contig90_19760_1, D_dichotoma_M_contig258_8879_1, D_dichotoma_M_contig641_17367_1, D_dichotoma_M_contig11_854_1, D_dichotoma_M_contig698_17846_1, D_dichotoma_M_contig1383_2833_1, D_dichotoma_M_contig1214_1728_1, D_dichotoma_M_contig664_17571_1, D_dichotoma_M_contig358_12065_1, D_dichotoma_M_contig3353_11495_1, D_dichotoma_M_contig487_15015_1, D_dichotoma_M_contig2723_9409_1, D_dichotoma_M_contig225_7540_1

Subsystem: guanosine deoxyribonucleotides de novo biosynthesis II